Type II secretion/Type IV pili in Mahella australiensis 50-1 BON

Genome GCF_000213255.1 (Clostridia); 13 of 27 orthologous groups present.

- FimT, Type IV pilus assembly protein FimT or FimU (COG4970): MAHAU_RS05650 (WP_013780762.1, 150 aa)
- GspE, Type II secretion system/type IV pilus assembly ATPase GspE/PulE/PilB (COG2804): MAHAU_RS05635 (WP_013780759.1, 560 aa)
- GspF, Type II secretion system/type IV pilus membrane platform protein GspF/PulF/PilC (COG1459): MAHAU_RS05640 (WP_013780760.1, 405 aa)
- GspL, Type II secretion system/type IV pilus alignment protein GspL/PulL/PilM (COG4972): MAHAU_RS05610 (WP_013780754.1, 347 aa)
- GspM, Type II secretion system/type IV pilus alignment protein GspM/PulM/PilN (COG3166): MAHAU_RS05615 (WP_013780755.1, 173 aa)
- GspO, Type II secretion system/type IV prepilin peptidase GspO/PulO/PilD (COG1989): MAHAU_RS05645 (WP_013780761.1, 255 aa)
- GspO, Type II secretion system/type IV prepilin peptidase GspO/PulO/PilD (COG2165): MAHAU_RS05600 (WP_013780752.1, 111 aa), MAHAU_RS05655 (WP_013780763.1, 122 aa), MAHAU_RS16030 (WP_041643885.1, 130 aa)
- PulJ, Type II secretion system protein PulJ/XcpW (COG4795): MAHAU_RS05660 (WP_281004402.1, 145 aa)
- PilO, Type II secretion system/type IV pilus alignment protein PilO (COG3167): MAHAU_RS05620 (WP_013780756.1, 181 aa)
- FimV, Type IV pilus assembly protein FimV (COG3170): MAHAU_RS10175 (WP_013781646.1, 117 aa)
- PilF, Type IV pilus assembly pilotin PilF, contains TPR repeats (COG3063): MAHAU_RS01365 (WP_013779930.1, 574 aa)
- PilT, Type IV pilus retraction ATPase PilT/PilU (COG2805): MAHAU_RS05630 (WP_148258470.1, 345 aa)
- PilW, Type IV pilus minor pilin/pseudopilin PilW (COG4966): MAHAU_RS05605 (WP_013780753.1, 164 aa)
Not found in this genome: EpsS (COG6003), GspC (COG3031), GspD (COG1450), GspN (COG6001), GspS (COG6002), ComE (COG4796), PilA (COG4969), PilE (COG4968), PilJ (COG6004), PilV (COG4967), PilX (COG4726), PilY1 (COG3419), PilX2 (COG6006), PilY2 (COG6005)
